Non-phosphorylated Entner-Doudoroff pathway in Aromatoleum aromaticum EbN1

Genome GCF_000025965.1 (Betaproteobacteria); 6 of 11 orthologous groups present.

- Gdh, Glucose 1-dehydrogenase (COG1063; EC 1.1.1.47): EBN1_RS04730 (WP_011236767.1, 389 aa), EBN1_RS08760 (WP_011237587.1, 357 aa)
- Gad, Gluconate dehydratase (COG4948; EC 4.2.1.39): EBN1_RS12850 (WP_083783029.1, 216 aa), EBN1_RS15930 (WP_011238997.1, 387 aa)
- CutA, Glyceraldehyde dehydrogenase large chain (COG1529; EC 1.2.99.8): EBN1_RS05800 (WP_011236988.1, 803 aa), EBN1_RS10085 (WP_011237854.1, 794 aa)
- CutB, Glyceraldehyde dehydrogenase medium chain (COG1319; EC 1.2.99.8): EBN1_RS05790 (WP_011236986.1, 288 aa), EBN1_RS10080 (WP_241762843.1, 330 aa)
- CutC, Glyceraldehyde dehydrogenase small chain (COG2080; EC 1.2.99.8): EBN1_RS05795 (WP_011236987.1, 157 aa), EBN1_RS10090 (WP_011237855.1, 158 aa)
- GckA, Glycerate 2-kinase (COG2379; EC 2.7.1.165): EBN1_RS13015 (WP_011238423.1, 424 aa)
Not found in this genome: Gld (COG2303), Gnl (COG3386), GntK (COG3265), GntF (COG1070), GarK (COG1929)
